Cysteine and methionine metabolism in Massiliomicrobiota sp. An80 & An105 & An134 & An142 (metagenomic species pangenome msp_0828)
Subsystem of Gut microbiome atlas model msp_0828, a genome-scale metabolic model of Massiliomicrobiota sp. An80 & An105 & An134 & An142 (metagenomic species pangenome msp_0828). It holds 21 reactions.
The model file names no subsystems; reactions are grouped by the subsystem or pathway that their identifiers have in BiGG, VMH, KEGG or MetaCyc, so a group may be only a fragment of its pathway.

1. S-Adenosyl-L-homocysteine homocysteinylribohydrolase (rxn00143), EC 3.2.2.9
   H2O + S-Adenosyl-homocysteine <=> Adenine + S-Ribosylhomocysteine  (cytosol)

2. Methylthioadenosine methylthioribohydrolase (rxn01021), EC 3.2.2.16, 3.2.2.9
   H2O + 5-Methylthioadenosine <=> Adenine + 5-Methylthio-D-ribose  (cytosol)

3. serine O-acetyltransferase (rxn00423), EC 2.3.1.30
   Acetyl-CoA + L-Serine => CoA + O-Acetyl-L-serine  (cytosol)

4. O3-Acetyl-L-serine acetate-lyase (adding hydrogen sulfide) (rxn00649), EC 2.5.1.47, 2.5.1.65, 4.2.99.8
   H2S + O-Acetyl-L-serine => Acetate + H+ + L-Cysteine  (cytosol)

5. L-Cysteine L-homocysteine-lyase (deaminating) (rxn00566), EC 4.1.99.1, 4.4.1.1, 4.4.1.8
   H2O + L-Cysteine => NH3 + Pyruvate + H2S  (cytosol)

6. L-Cystine Lysteine-lyase (deaminating) (rxn01735), EC 4.4.1.1, 4.4.1.8
   H2O + L-Cystine <=> NH3 + Pyruvate + Thiocysteine  (cytosol)

7. 3-sulfolactate bisulfite-lyase (rxn07449), EC 4.4.1.24
   3-Sulfolactate <=> Pyruvate + Sulfite  (cytosol)

8. O-Acetyl-L-homoserine acetate-lyase (adding methanethiol) (rxn00952), EC 2.5.1.49, 4.2.99.8, 4.2.99.10
   H2S + O-Acetyl-L-homoserine => Acetate + H+ + Homocysteine  (cytosol)

9. 5-Methyltetrahydrofolate:L-homocysteine S-methyltransferase (rxn00693), EC 2.1.1.13, 2.1.1.14
   5-Methyltetrahydrofolate + Homocysteine => L-Methionine + Tetrahydrofolate  (cytosol)

10. ATP:L-methione S-adenosyltransferase (rxn00126), EC 2.5.1.6
   H2O + ATP + L-Methionine <=> Phosphate + PPi + S-Adenosyl-L-methionine  (cytosol)

11. L-Methionine methanethiol-lyase (deaminating) (rxn00456), EC 4.4.1.11
   H2O + L-Methionine <=> NH3 + 2-Oxobutyrate + MTTL  (cytosol)

12. L-Cysteine:oxygen oxidoreductase (rxn00645), EC 1.13.11.20
   O2 + L-Cysteine => H+ + 3-Sulfinoalanine  (cytosol)

13. L-Cysteine:2-oxoglutarate aminotransferase (rxn00647), EC 2.6.1.3, 2.6.1.1
   2-Oxoglutarate + L-Cysteine <=> L-Glutamate + Mercaptopyruvate  (cytosol)

14. L-Cysteate:2-oxoglutarate aminotransferase (rxn01757), EC 2.6.1.1
   2-Oxoglutarate + L-Cysteate <=> L-Glutamate + 3-Sulfopyruvate  (cytosol)

15. 3-Sulfino-L-alanine:2-oxoglutarate aminotransferase (rxn01906), EC 2.6.1.1
   L-Glutamate + 3-Sulfinopyruvate => 2-Oxoglutarate + 3-Sulfinoalanine  (cytosol)

16. 3-Mercaptolactate:NAD+ oxidoreductase (rxn02228), EC 1.1.1.27
   NADH + H+ + Mercaptopyruvate => NAD + 3-Mercaptolactate  (cytosol)

17. L-Serine hydro-lyase (deaminating) (rxn00426), EC 4.3.1.17
   L-Serine <=> H2O + Dehydroalanine  (cytosol)

18. Acetyl-CoA:L-homoserine O-acetyltransferase (rxn01303), EC 2.3.1.31
   Acetyl-CoA + L-Homoserine => CoA + O-Acetyl-L-homoserine  (cytosol)

19. O-Acetyl-L-homoserine acetate-lyase (adding methanethiol) (rxn06078), EC 2.5.1.49
   H2S2O3 + O-Acetyl-L-homoserine + trdrd => Acetate + Sulfite + Homocysteine + trdox  (cytosol)

20. Succinyl-CoA:L-homoserine O-succinyltransferase (rxn01304), EC 2.3.1.46
   Succinyl-CoA + L-Homoserine => CoA + O-Succinyl-L-homoserine  (cytosol)

21. L-methionine:oxidized-thioredoxin S-oxidoreductase (rxn06077), EC 1.8.4.13, 1.8.4.14
   L-Methionine S-oxide + trdrd => H2O + L-Methionine + trdox  (cytosol)